L-valine biosynthesis in Buchnera aphidicola (Stegophylla sp.)

Class: Amino-acid biosynthesis. Proteins placed by automatic annotation (unreviewed entries).

Sub-pathway: L-valine from pyruvate
Step 1 of 4: acetolactate synthase (EC 2.2.1.6). Genes: ilvN (D9V79_00720, A0A4D6YA82), ilvB (D9V79_00725, A0A4D6YKG4)
  2 pyruvate + H(+) = (2S)-2-acetolactate + CO2 [RHEA:25249]
Step 2 of 4: ketol-acid reductoisomerase (NADP(+)) (EC 1.1.1.86); ketol-acid reductoisomerase [NAD(P)(+)] (EC 1.1.1.383). Genes: ilvC (D9V79_01925, A0A4D6YNA8)
  (2R)-2,3-dihydroxy-3-methylbutanoate + NADP(+) = (2S)-2-acetolactate + NADPH + H(+) [RHEA:22068]
  (2R,3R)-2,3-dihydroxy-3-methylpentanoate + NADP(+) = (S)-2-ethyl-2-hydroxy-3-oxobutanoate + NADPH + H(+) [RHEA:13493]
Step 3 of 4: dihydroxy-acid dehydratase (EC 4.2.1.9). Genes: ilvD (D9V79_01930, A0A4D6Y965)
  (2R,3R)-2,3-dihydroxy-3-methylpentanoate = (S)-3-methyl-2-oxopentanoate + H2O [RHEA:27694]
  (2R)-2,3-dihydroxy-3-methylbutanoate = 3-methyl-2-oxobutanoate + H2O [RHEA:24809]
